Spermidine biosynthesis in Streptomyces afghaniensis 772

Class: Amine and polyamine biosynthesis. Proteins placed by automatic annotation (unreviewed entries).

Sub-pathway: spermidine from putrescine
Step 1 of 1: spermidine synthase (EC 2.5.1.16). Genes: speE (STAFG_0549, S4NV64)
  S-adenosyl 3-(methylsulfanyl)propylamine + putrescine = S-methyl-5'-thioadenosine + spermidine + H(+) [RHEA:12721]
